# Photosynthesis > photorespiration > hydroxypyruvate reductase activities > peroxisomal hydroxypyruvate reductase (HPR1)

Organism: Marchantia polymorpha
Source: MapMan bin assignment (PLAZA 5.0)

Genes assigned to this bin (1):
- Mapoly0015s0044

Identifier: 1.3.6.1
Parent bin: Photosynthesis > photorespiration > hydroxypyruvate reductase activities
